Organism: Mus musculus (translated from human by orthology)

Regulation collected from pathway and interaction resources:
- Pask (PAS domain-containing serine/threonine-protein kinase) activates [this gene product] [PhosphoSite, RLIMS-P, SIGNOR, SPIKE, Sparser; PMID 31072927, 27661449, 17145710, 17353931]
- Phosphorylation at Ser49 by Pask [PhosphoSite, RLIMS-P, SIGNOR, Sparser; PMID 27661449]
- Binding partners, no direction known: Anapc2 [HINT, HuRI; PMID 32076268]; App [HINT, InnateDB; PMID 21244100, 21832049]; Atn1 [HINT, HPRD, IntAct, Lit-BM-17, SPIKE; PMID 33961781, 16713569, 26186194, 27705803]; Bod1l [HINT, IntAct; PMID 24981860, 33961781]; Chd8 [HINT, IntAct, Lit-BM-17, SPIKE; PMID 15960975, 18378692, 20085832, 24705355]; Fam199x [HINT, HuRI, IntAct; PMID 33961781, 32296183]; H3c1; H3c8; H3c10; H3c11 [BioGRID, HINT, IntAct, Lit-BM-17, SPIKE; PMID 16600877, 16829959, 16829960, 16946699, 32207970, 15960974, 17041588, 22231400, 24788516, 25330109, 34144982, 25666610]; H3c2; H3c3; H3c4; H3c6; H3c7; H3c13; H3c14; H3c15 [BioGRID, HINT, IntAct, Lit-BM-17, SPIKE; PMID 16600877, 16829959, 16829960, 16946699, 32207970, 15960974, 17041588, 22231400, 24788516, 25330109, 34144982, 25666610]; Hcfc1 [HINT, IntAct, SPIKE; PMID 12670868, 15960975, 17145710]; Hsf2 [HuRI, IntAct; PMID 25416956, 31515488, 32296183]; Ikbkg [InnateDB, Lit-BM-17; PMID 20098747]; Kansl1 [ELM, HINT, IntAct, Lit-BM-17; PMID 24788516, 15960975, 33961781, 19854137, 26186194, 27705803]; Kansl2 [ELM, HINT, IntAct, Lit-BM-17; PMID 24788516, 27705803]; Kmt2a [BioGRID, ELM, HINT, HPRD, IntAct, Lit-BM-17, SPIKE; PMID 18840606, 22989411, 27598236, 22266653, 22665483, 15960975, 18829459, 19556245, 20581860, 20818375, 21220120, 23870121, 24680668, 27563068, 28182322, 31400120, 31485071, 31544921, 31804488, 33961781, 34012049, 34928138, 15199122, 20305087, 26186194, 27705803, 16878130]; Kmt2b [ELM, HINT, IntAct, Lit-BM-17; PMID 22266653, 22665483, 18840606, 23995757, 24788516, 27563068, 33961781, 20305087, 26186194, 27705803]; Kmt2c [ELM, HINT, IntAct, Lit-BM-17; PMID 22266653, 22665483, 17500065, 26324722, 27563068, 31485071, 27705803]; Kmt2d [ELM, HINT, IntAct, Lit-BM-17; PMID 22266653, 22665483, 15960975, 17178841, 17500065, 24788516, 24981860, 27563068, 33961781, 15960974, 16603732, 17925232, 22689669, 24491801, 26186194, 27705803]; Mbip [HINT, HPRD, HuRI, IntAct, SPIKE; PMID 33961781, 16189514, 25416956, 32296183, 16713569]; Mllt1 [BioGRID, HINT, Lit-BM-17; PMID 18829457, 18829459]; Myc [HINT, IntAct; PMID 17353931, 37581220]; Ncoa6 [HINT, IntAct; PMID 17021013, 17500065, 17925232, 19047629, 19433796, 23870121, 33961781]; Paxip1 [HINT, IntAct; PMID 17178841, 17500065, 17925232, 33961781]; Rbbp5 [BioGRID, DIP, HINT, IntAct, Lit-BM-17, SPIKE; PMID 36095189, 36408368, 21220120, 15960975, 16878130, 17041588, 17178841, 17500065, 17925232, 19556245, 31400120, 31485071, 31544921, 31804488, 33961781, 34012049, 34928138, 15199122, 15960974, 16253997, 16603732, 20305087, 21531708, 21884981, 25666610, 26186194, 27705803, 16713569]; Setd1a [ELM, HINT, Lit-BM-17; PMID 22266653, 22665483, 15960975, 23453808, 23870121, 27563068, 33961781, 16253997, 17355966, 20305087, 26186194, 27705803]; Setd1b [ELM, HINT, Lit-BM-17; PMID 22266653, 22665483, 26496610, 33961781, 17355966, 26186194, 27705803]; Zxdc [HINT, HuRI, IntAct; PMID 33961781, 29892012, 32296183]; Zzz3 [HINT, IntAct; PMID 24981860, 33961781]

Target: Wdr5
Identifier: P61965
Protein name: WD repeat-containing protein 5